PpGpp biosynthesis in Labedella phragmitis

Class: Purine metabolism. Proteins placed by automatic annotation (unreviewed entries).

Sub-pathway: ppGpp from GTP
Step 1 of 2: GTP diphosphokinase (EC 2.7.6.5). Genes: ELQ90_06245 (A0A3S3ZB57)
  GTP + ATP = guanosine 3'-diphosphate 5'-triphosphate + AMP [RHEA:22088]
